A KEGG organism pathway
Organism: Eupeodes corollae (Eukaryotes > Animals > Insects > Diptera)
Genes are placed on KEGG's reference pathway by orthology. The organism may not use every step.

Reaction sequence 1:
Step 1: [Protein]-L-serine => (Xyl)1 (Ser)1. UDP-D-xylose + [Protein]-L-serine <=> UDP + G00154 (R05925, EC 2.4.2.26). Catalysed by protein xylosyltransferase: oxt (129944467).
Step 2: (Xyl)1 (Ser)1 => (Gal)1 (Xyl)1 (Ser)1. UDP-D-galactose + G00154 <=> UDP + G00155 (R05926, EC 2.4.1.133). Catalysed by xylosylprotein 4-beta-galactosyltransferase: beta4GalT7 (129942078).
Step 3: (Gal)1 (Xyl)1 (Ser)1 => (Gal)2 (Xyl)1 (Ser)1. UDP-D-galactose + G00155 <=> UDP + G00156 (R05927, EC 2.4.1.134). Catalysed by galactosylxylosylprotein 3-beta-galactosyltransferase: beta3GalTII (129939432).
Step 4: (Gal)2 (Xyl)1 (Ser)1 => (Gal)2 (GlcA)1 (Xyl)1 (Ser)1. UDP-D-glucuronate + G00156 <=> UDP + G00157 (R05928, EC 2.4.1.135). Catalysed by galactosylgalactosylxylosylprotein 3-beta-glucuronosyltransferase 3: GlcAT-I (129944456).

Reaction sequence 2:
Step 1: (Gal)2 (GlcA)1 (Xyl)1 (Ser)1 => (Gal)2 (GlcA)1 (GlcNAc)1 (Xyl)1 (Ser)1. UDP-N-acetyl-D-glucosamine + G00157 <=> UDP + G00162 (R05930, EC 2.4.1.223). Catalysed by alpha-1,4-N-acetylglucosaminyltransferase EXTL3: botv (129950170).
Step 2: (Gal)2 (GlcA)1 (GlcNAc)1 (Xyl)1 (Ser)1 => (Gal)2 (GlcA)2 (GlcNAc)1 (Xyl)1 (Ser)1. UDP-D-glucuronate + G00162 <=> UDP + G00163 (R05935, EC 2.4.1.225). Catalysed by glucuronyl/N-acetylglucosaminyl transferase EXT1: ttv (129940208); glucuronyl/N-acetylglucosaminyl transferase EXT2: sotv (129944140).
Step 3: (Gal)2 (GlcA)2 (GlcNAc)1 (Xyl)1 (Ser)1 => (Gal)2 (GlcA)2 (GlcNAc)2 (Xyl)1 (Ser)1. UDP-N-acetyl-D-glucosamine + G00163 <=> UDP + G00164 (R05936, EC 2.4.1.224). Catalysed by alpha-1,4-N-acetylglucosaminyltransferase EXTL3: botv.

Further reactions:
  G00164 + UDP-D-glucuronate <=> G00165 + UDP (R10138, EC 2.4.1.225). Catalysed by glucuronyl/N-acetylglucosaminyl transferase EXT1: ttv; glucuronyl/N-acetylglucosaminyl transferase EXT2: sotv.
  G00165 + UDP-N-acetyl-D-glucosamine <=> G13062 + UDP (R10139, EC 2.4.1.224). Catalysed by glucuronyl/N-acetylglucosaminyl transferase EXT1: ttv; glucuronyl/N-acetylglucosaminyl transferase EXT2: sotv.

Other genes on the map:
  sfl (129947255): bifunctional heparan sulfate N-deacetylase/N-sulfotransferase [K02577; EC 3.5.1.-, 2.8.2.8]
  Hsepi (129950263): D-glucuronyl C5-epimerase B [K01793; EC 5.1.3.17]
  Hs2st (129941609): heparin sulfate O-sulfotransferase isoform X1 [K02513; EC 2.8.2.-]
  Hs6st (129951707): heparan-sulfate 6-O-sulfotransferase 1 [K02514; EC 2.8.2.-]
  Hs3st-B (129946138): heparan sulfate glucosamine 3-O-sulfotransferase 6 [K07809; EC 2.8.2.30]
  Hs3st-A (129951587): heparan sulfate glucosamine 3-O-sulfotransferase 5 [K08104; EC 2.8.2.23]

Name of this pathway: Glycosaminoglycan biosynthesis - heparan sulfate / heparin - Eupeodes corollae
KEGG pathway ecoe00534
Class: Metabolism > Glycan biosynthesis and metabolism

Heparan sulfate (HS) and heparin (Hep) are glycosaminoglycans with repeating disaccharide units that consist of alternating residues of alpha-D-glucosamine (GlcN) and uronic acid, the latter being either beta-D-glucuronic acid (GlcA) or alpha-L-iduronic acid (IdoA). In these sugar residues, sulfation modification may be performed at various positions. Structural studies show that Hep possesses a higher degree of sulfation than HS. The biosynthesis of HS/Hep occurs with the addition of the first GlcNAc residue by EXTL3 glycosyltransferase after completion of tetrasaccharide linkage region attached to serine residue of a core protein. The chain polymeraization is then catalyzed by EXT1 and EXT2 transferases. As the chain polymerizes, HS/Hep undergoes a series of modification reactions including N-deacetylation, N-sulfation, epimerization, and subsequently O-sulfation. As final products of biosynthesis, HS is present in the form of hepran sulfate proteoglycan (HSPG) whereas Hep exists as a sugar chain without a core protein. The proteoglycan families with HS, as well as CS (chondroitin sulfate), DS (dermatan sulfate), and KS (keratan sulfate), are composed of two main types depending on the subcellular locations: cell membrane and extracellular matrix. HS/Hep has been shown to bind to a variety of molecules, such as growth factors, chemokines, morphogens, and extracellular matrix components.

Modules complete in this genome:
  Glycosaminoglycan biosynthesis, linkage tetrasaccharide (M00057)
  Glycosaminoglycan biosynthesis, heparan sulfate backbone (M00059)
